Cwc22
Organism: Rattus norvegicus (translated from human by orthology)
Evidence: text mining, prediction, high-throughput screens or automatic expansion of pathway diagrams; not curated as such by hand
Identifier: A0A8I6GJW5

Text-mined or predicted regulation:
- Transcription factors without a cited paper, each regulates transcription of Cwc22: A0A8I5ZMQ8 [ARACNe-GTEx, PAZAR, DoRothEA confidence D]; A6IHU9, Egr1, Ets1, Foxa1, Gata2, Hnf4a, Mitf, Prdm14, Runx1, Tfap2c [PAZAR, DoRothEA confidence D]; A6IYS9, Relb [ReMap, DoRothEA confidence D]; Six5 [ENCODE-proximal]